Organism: Testicularia cyperi. Proteins placed by automatic annotation (unreviewed entries).

Sub-pathway: GMP from XMP (L-Gln route)
Step 1 of 1: GMP synthase (glutamine-hydrolyzing) (EC 6.3.5.2). Genes: BCV70DRAFT_202784 (A0A317XGQ5)
  XMP + L-glutamine + ATP + H2O = GMP + L-glutamate + AMP + diphosphate + 2 H(+) [RHEA:11680]

Pathway: GMP biosynthesis (purine metabolism) in Testicularia cyperi.
